Glycolysis / Gluconeogenesis - Ammonicoccus fulvus
KEGG pathway afuv00010
Organism: Ammonicoccus fulvus (Prokaryotes > Bacteria > Actinomycetota > Ammonicoccus)
Projected from a reference pathway through KEGG orthologs, so not all of it need apply to this organism.
Class: Metabolism > Carbohydrate metabolism

Glycolysis is the process of converting glucose into pyruvate and generating small amounts of ATP (energy) and NADH (reducing power). It is a central pathway that produces important precursor metabolites: six-carbon compounds of glucose-6P and fructose-6P and three-carbon compounds of glycerone-P, glyceraldehyde-3P, glycerate-3P, phosphoenolpyruvate, and pyruvate. Acetyl-CoA, another important precursor metabolite, is produced by oxidative decarboxylation of pyruvate. When the enzyme genes of this pathway are examined in completely sequenced genomes, the reaction steps of three-carbon compounds from glycerone-P to pyruvate form a conserved core module, which is found in almost all organisms and which sometimes contains operon structures in bacterial genomes. Gluconeogenesis is a synthesis pathway of glucose from noncarbohydrate precursors. It is essentially a reversal of glycolysis with minor variations of alternative paths.

## Gluconeogenesis, oxaloacetate => fructose-6P (module M00003, complete in this genome)
1) Oxaloacetate => Phosphoenolpyruvate. GTP + Oxaloacetate <=> GDP + Phosphoenolpyruvate + CO2 (R00431, EC 4.1.1.32). Catalysed by phosphoenolpyruvate carboxykinase (GTP): AADG42_03870. Alternatively: ITP + Oxaloacetate <=> IDP + Phosphoenolpyruvate + CO2 (R00726, EC 4.1.1.32). Catalysed by phosphoenolpyruvate carboxykinase (GTP): AADG42_03870.
2) Phosphoenolpyruvate <=> 2-Phospho-D-glycerate. 2-Phospho-D-glycerate <=> Phosphoenolpyruvate + H2O (R00658, EC 4.2.1.11). Catalysed by enolase 1/2/3: eno (AADG42_15365).
3) 2-Phospho-D-glycerate <=> 3-Phospho-D-glycerate (R01518, EC 5.4.2.11). Catalysed by 2,3-bisphosphoglycerate-dependent phosphoglycerate mutase: AADG42_05315.
4) 3-Phospho-D-glycerate <=> 3-Phospho-D-glyceroyl phosphate. ATP + 3-Phospho-D-glycerate <=> ADP + 3-Phospho-D-glyceroyl phosphate (R01512, EC 2.7.2.3). Catalysed by phosphoglycerate kinase: AADG42_13350.
5) 3-Phospho-D-glyceroyl phosphate <=> D-Glyceraldehyde 3-phosphate. D-Glyceraldehyde 3-phosphate + Orthophosphate + NAD+ <=> 3-Phospho-D-glyceroyl phosphate + NADH + H+ (R01061, EC 1.2.1.12). Catalysed by glyceraldehyde 3-phosphate dehydrogenase (phosphorylating): gap (AADG42_13355).
6) D-Glyceraldehyde 3-phosphate <=> Glycerone phosphate (R01015, EC 5.3.1.1). Catalysed by triosephosphate isomerase (TIM): tpiA (AADG42_13345).
7) Glycerone phosphate + D-Glyceraldehyde 3-phosphate <=> D-Fructose 1,6-bisphosphate. D-Fructose 1,6-bisphosphate <=> Glycerone phosphate + D-Glyceraldehyde 3-phosphate (R01068, EC 4.1.2.13). Catalysed by fructose-bisphosphate aldolase, class II: fbaA (AADG42_01430).
8) D-Fructose 1,6-bisphosphate => D-Fructose 6-phosphate. D-Fructose 1,6-bisphosphate + H2O <=> D-Fructose 6-phosphate + Orthophosphate (R00762, EC 3.1.3.11). Catalysed by fructose-1,6-bisphosphatase I / sedoheptulose-1,7-bisphosphatase: AADG42_17735; fructose-1,6-bisphosphatase II: glpX (AADG42_10900).

## Pyruvate oxidation, pyruvate => acetyl-CoA (module M00307, complete in this genome)
1) Pyruvate + Thiamin diphosphate => 2-(alpha-Hydroxyethyl)thiamine diphosphate. Pyruvate + Thiamin diphosphate <=> 2-(alpha-Hydroxyethyl)thiamine diphosphate + CO2 (R00014, EC 1.2.4.1). Catalysed by pyruvate dehydrogenase E1 component: aceE (AADG42_12990).
2) 2-(alpha-Hydroxyethyl)thiamine diphosphate + Enzyme N6-(lipoyl)lysine <=> [Dihydrolipoyllysine-residue acetyltransferase] S-acetyldihydrolipoyllysine + Thiamin diphosphate (R03270, EC 1.2.4.1). Catalysed by pyruvate dehydrogenase E1 component: aceE.
3) [Dihydrolipoyllysine-residue acetyltransferase] S-acetyldihydrolipoyllysine <=> Acetyl-CoA + Enzyme N6-(dihydrolipoyl)lysine. Acetyl-CoA + Enzyme N6-(dihydrolipoyl)lysine <=> CoA + [Dihydrolipoyllysine-residue acetyltransferase] S-acetyldihydrolipoyllysine (R02569, EC 2.3.1.12). Catalysed by pyruvate dehydrogenase E2 component (dihydrolipoyllysine-residue acetyltransferase): sucB (AADG42_14160), sucB (AADG42_16040).
- Alternative to steps 1-3: Pyruvate => Acetyl-CoA. Pyruvate + CoA + NAD+ <=> Acetyl-CoA + CO2 + NADH + H+ (R00209, EC 1.2.1.104). Catalysed by pyruvate dehydrogenase E1 component: aceE; dihydrolipoyl dehydrogenase: lpdA (AADG42_10385), lpdA (AADG42_16035); pyruvate dehydrogenase E2 component (dihydrolipoyllysine-residue acetyltransferase): sucB. Alternatively: 2 Reduced ferredoxin + Acetyl-CoA + CO2 + 2 H+ <=> 2 Oxidized ferredoxin + Pyruvate + CoA (R01196, EC 1.2.7.1, 1.2.7.11). Catalysed by 2-oxoglutarate/2-oxoacid ferredoxin oxidoreductase subunit alpha: AADG42_16850; 2-oxoglutarate/2-oxoacid ferredoxin oxidoreductase subunit beta: AADG42_16855; pyruvate-ferredoxin/flavodoxin oxidoreductase: nifJ (AADG42_05435). Alternatively: Pyruvate + CoA + Oxidized flavodoxin <=> Acetyl-CoA + CO2 + Reduced flavodoxin (R10866, EC 1.2.8.1). Catalysed by pyruvate-ferredoxin/flavodoxin oxidoreductase: nifJ.
4) Enzyme N6-(dihydrolipoyl)lysine <=> Enzyme N6-(lipoyl)lysine. Enzyme N6-(dihydrolipoyl)lysine + NAD+ <=> Enzyme N6-(lipoyl)lysine + NADH + H+ (R07618, EC 1.8.1.4). Catalysed by dihydrolipoyl dehydrogenase: lpdA.

## Glycolysis (Embden-Meyerhof pathway), glucose => pyruvate (module M00001, partly present)
1) alpha-D-Glucose => alpha-D-Glucose 6-phosphate. ATP + alpha-D-Glucose <=> ADP + alpha-D-Glucose 6-phosphate (R01786, EC 2.7.1.2). Catalysed by glucokinase: AADG42_07075. Alternatively: Polyphosphate + alpha-D-Glucose <=> Polyphosphate + alpha-D-Glucose 6-phosphate (R02189, EC 2.7.1.63). Catalysed by polyphosphate glucokinase: AADG42_00345.
2) alpha-D-Glucose 6-phosphate <=> D-Fructose 6-phosphate (R13199, EC 5.3.1.9). Catalysed by glucose-6-phosphate isomerase: pgi (AADG42_00210).
3) D-Fructose 6-phosphate => D-Fructose 1,6-bisphosphate. Reaction R00756 or R05805. No gene is listed for this step.
4) D-Fructose 1,6-bisphosphate <=> Glycerone phosphate + D-Glyceraldehyde 3-phosphate. Reaction R01068 (fbaA), as in step 7 of module M00003.
5) Glycerone phosphate <=> D-Glyceraldehyde 3-phosphate. Reaction R01015 (tpiA), as in step 6 of module M00003.
6) D-Glyceraldehyde 3-phosphate <=> 3-Phospho-D-glyceroyl phosphate. Reaction R01061 (gap), as in step 5 of module M00003.
7) 3-Phospho-D-glyceroyl phosphate <=> 3-Phospho-D-glycerate. Reaction R01512 (AADG42_13350), as in step 4 of module M00003.
8) 3-Phospho-D-glycerate <=> 2-Phospho-D-glycerate. Reaction R01518 (AADG42_05315), as in step 3 of module M00003.
9) 2-Phospho-D-glycerate <=> Phosphoenolpyruvate. Reaction R00658 (eno), as in step 2 of module M00003.
10) Phosphoenolpyruvate => Pyruvate. ATP + Pyruvate <=> ADP + Phosphoenolpyruvate (R00200, EC 2.7.1.40). Catalysed by pyruvate kinase: pyk (AADG42_13585).

## Further reactions
- beta-D-Glucose => beta-D-Glucose 6-phosphate. ATP + beta-D-Glucose <=> ADP + beta-D-Glucose 6-phosphate (R01600, EC 2.7.1.2). Catalysed by glucokinase: AADG42_07075.
- beta-D-Glucose => beta-D-Glucose 6-phosphate. Polyphosphate + beta-D-Glucose <=> Polyphosphate + beta-D-Glucose 6-phosphate (R02187, EC 2.7.1.63). Catalysed by polyphosphate glucokinase: AADG42_00345.
- alpha-D-Glucose 6-phosphate <=> beta-D-Glucose 6-phosphate (R02739, EC 5.1.3.15, 5.3.1.9). Catalysed by glucose-6-phosphate 1-epimerase: AADG42_00580; glucose-6-phosphate isomerase: pgi.
- alpha-D-Glucose 6-phosphate <=> beta-D-Fructose 6-phosphate (R02740, EC 5.3.1.9). Catalysed by glucose-6-phosphate isomerase: pgi.
- D-Fructose 6-phosphate <=> D-Fructose 1,6-bisphosphate. Diphosphate + D-Fructose 6-phosphate <=> Orthophosphate + D-Fructose 1,6-bisphosphate (R00764, EC 2.7.1.90). Catalysed by diphosphate-dependent phosphofructokinase: AADG42_11035.
- Pyruvate <=> Phosphoenolpyruvate. ATP + Pyruvate + Orthophosphate <=> AMP + Phosphoenolpyruvate + Diphosphate (R00206, EC 2.7.9.1). Catalysed by pyruvate, orthophosphate dikinase: ppdK (AADG42_00620).
- Acetate => Acetyl-CoA. ATP + Acetate + CoA <=> AMP + Diphosphate + Acetyl-CoA (R00235, EC 6.2.1.1). Catalysed by acetyl-CoA synthetase: acs (AADG42_04485).
- Acetaldehyde <=> Acetate. Acetaldehyde + NADP+ + H2O <=> Acetate + NADPH + H+ (R00711, EC 1.2.1.-). Catalysed by aldehyde dehydrogenase: AADG42_17870.
- Ethanol <=> Acetaldehyde. Ethanol + NADP+ <=> Acetaldehyde + NADPH + H+ (R00746, EC 1.1.1.2). Catalysed by alcohol dehydrogenase (NADP+): AADG42_17345.
- Ethanol <=> Acetaldehyde. Ethanol + NAD+ <=> Acetaldehyde + NADH + H+ (R00754, EC 1.1.1.1). Catalysed by alcohol dehydrogenase: AADG42_10740; alcohol dehydrogenase, propanol-preferring: AADG42_06000.
- D-Glucose 1-phosphate <=> alpha-D-Glucose 6-phosphate (R00959, EC 5.4.2.2). Catalysed by phosphoglucomutase: pgm (AADG42_08745).

## Modules complete in this genome
- Glycolysis, core module involving three-carbon compounds (M00002)
- Gluconeogenesis, oxaloacetate => fructose-6P (M00003)
- Pyruvate oxidation, pyruvate => acetyl-CoA (M00307)
